IMP biosynthesis via de novo pathway in Marinobacter manganoxydans MnI7-9

Class: Purine metabolism. Proteins placed by automatic annotation (unreviewed entries).

Sub-pathway: IMP from 5-formamido-1-(5-phospho-D-ribosyl)imidazole-4-carboxamide
Step 1 of 1: IMP cyclohydrolase (EC 3.5.4.10); phosphoribosylaminoimidazolecarboxamide formyltransferase (EC 2.1.2.3). Genes: purH (KYE_04836, G6YQ98)
  IMP + H2O = 5-formamido-1-(5-phospho-D-ribosyl)imidazole-4-carboxamide [RHEA:18445]
  (6R)-10-formyltetrahydrofolate + 5-amino-1-(5-phospho-beta-D-ribosyl)imidazole-4-carboxamide = 5-formamido-1-(5-phospho-D-ribosyl)imidazole-4-carboxamide + (6S)-5,6,7,8-tetrahydrofolate [RHEA:22192]

Sub-pathway: N(1)-(5-phospho-D-ribosyl)glycinamide from 5-phospho-alpha-D-ribose 1-diphosphate
Step 1 of 2: amidophosphoribosyltransferase (EC 2.4.2.14). Genes: purF (KYE_07013, G6YRB2)
  5-phospho-beta-D-ribosylamine + L-glutamate + diphosphate = 5-phospho-alpha-D-ribose 1-diphosphate + L-glutamine + H2O [RHEA:14905]
Step 2 of 2: phosphoribosylamine--glycine ligase (EC 6.3.4.13). Genes: purD (KYE_04831, G6YQ97)
  5-phospho-beta-D-ribosylamine + glycine + ATP = N(1)-(5-phospho-beta-D-ribosyl)glycinamide + ADP + phosphate + H(+) [RHEA:17453]

Sub-pathway: N(2)-formyl-N(1)-(5-phospho-D-ribosyl)glycinamide from N(1)-(5-phospho-D-ribosyl)glycinamide (10-formyl THF route)
Step 1 of 1: phosphoribosylglycinamide formyltransferase 1 (EC 2.1.2.2). Genes: purN (KYE_10078, G6YT25)
  N(1)-(5-phospho-beta-D-ribosyl)glycinamide + (6R)-10-formyltetrahydrofolate = N(2)-formyl-N(1)-(5-phospho-beta-D-ribosyl)glycinamide + (6S)-5,6,7,8-tetrahydrofolate + H(+) [RHEA:15053]

Sub-pathway: N(2)-formyl-N(1)-(5-phospho-D-ribosyl)glycinamide from N(1)-(5-phospho-D-ribosyl)glycinamide (formate route)
Step 1 of 1: phosphoribosylglycinamide formyltransferase 2 (EC 6.3.1.21). Genes: purT (KYE_06281, G6YQY5)
  N(1)-(5-phospho-beta-D-ribosyl)glycinamide + formate + ATP = N(2)-formyl-N(1)-(5-phospho-beta-D-ribosyl)glycinamide + ADP + phosphate + H(+) [RHEA:24829]

Sub-pathway: 5-amino-1-(5-phospho-D-ribosyl)imidazole from N(2)-formyl-N(1)-(5-phospho-D-ribosyl)glycinamide
Step 1 of 2: phosphoribosylformylglycinamidine synthase (EC 6.3.5.3). Genes: purL (KYE_06251, G6YQX9)
  N(2)-formyl-N(1)-(5-phospho-beta-D-ribosyl)glycinamide + L-glutamine + ATP + H2O = 2-formamido-N(1)-(5-O-phospho-beta-D-ribosyl)acetamidine + L-glutamate + ADP + phosphate + H(+) [RHEA:17129]
Step 2 of 2: phosphoribosylformylglycinamidine cyclo-ligase (EC 6.3.3.1). Genes: purM (KYE_10073, G6YT24)
  2-formamido-N(1)-(5-O-phospho-beta-D-ribosyl)acetamidine + ATP = 5-amino-1-(5-phospho-beta-D-ribosyl)imidazole + ADP + phosphate + H(+) [RHEA:23032]

Sub-pathway: 5-amino-1-(5-phospho-D-ribosyl)imidazole-4-carboxylate from 5-amino-1-(5-phospho-D-ribosyl)imidazole (N5-CAIR route)
Step 1 of 2: 5-(carboxyamino)imidazole ribonucleotide synthase (EC 6.3.4.18). Genes: purK (KYE_06011, G6YQQ5)
  5-amino-1-(5-phospho-beta-D-ribosyl)imidazole + hydrogencarbonate + ATP = 5-carboxyamino-1-(5-phospho-D-ribosyl)imidazole + ADP + phosphate + 2 H(+) [RHEA:19317]
Step 2 of 2: 5-(carboxyamino)imidazole ribonucleotide mutase (EC 5.4.99.18). Genes: purE (KYE_06016, G6YQQ6)
  5-carboxyamino-1-(5-phospho-D-ribosyl)imidazole + H(+) = 5-amino-1-(5-phospho-D-ribosyl)imidazole-4-carboxylate [RHEA:13193]

Sub-pathway: 5-amino-1-(5-phospho-D-ribosyl)imidazole-4-carboxamide from 5-amino-1-(5-phospho-D-ribosyl)imidazole-4-carboxylate
Step 1 of 2: phosphoribosylaminoimidazolesuccinocarboxamide synthase (EC 6.3.2.6). Genes: purC (KYE_00025, G6YMF5)
  5-amino-1-(5-phospho-D-ribosyl)imidazole-4-carboxylate + L-aspartate + ATP = (2S)-2-[5-amino-1-(5-phospho-beta-D-ribosyl)imidazole-4-carboxamido]succinate + ADP + phosphate + 2 H(+) [RHEA:22628]
Step 2 of 2: adenylosuccinate lyase (EC 4.3.2.2). Genes: KYE_15012 (G6YVV0)
  (2S)-2-[5-amino-1-(5-phospho-beta-D-ribosyl)imidazole-4-carboxamido]succinate = 5-amino-1-(5-phospho-beta-D-ribosyl)imidazole-4-carboxamide + fumarate [RHEA:23920]
  N(6)-(1,2-dicarboxyethyl)-AMP = fumarate + AMP [RHEA:16853]

Sub-pathway: formate from 10-formyl-5,6,7,8-tetrahydrofolate
Step 1 of 1: formyltetrahydrofolate deformylase (EC 3.5.1.10). Genes: purU (KYE_01873, G6YNG0), purU (KYE_07919, G6YRX7)
  (6R)-10-formyltetrahydrofolate + H2O = (6S)-5,6,7,8-tetrahydrofolate + formate + H(+) [RHEA:19833]
